Cytoskeleton organisation > nuclear dynamics > nuclear movement > myosin-SUN-WIP adaptor (WIT)
Solanum lycopersicum, MapMan bin assignment (MapMan store resource 539)

Identifier: 20.4.2.2
Parent bin: Cytoskeleton organisation > nuclear dynamics > nuclear movement

Genes assigned to this bin (2):
- Solyc02g065660
- Solyc05g010590
